EMBL GEMs Deinococcus peraridilitoris DSM 19664: NAD Metabolism
Organism: Deinococcus peraridilitoris DSM 19664
5 reactions and 4 genes.
The model file names no subsystems; reactions are grouped by the subsystem or pathway that their identifiers have in BiGG, VMH, KEGG or MetaCyc, so a group may be only a fragment of its pathway.

reaction | equation | compartment | EC | gene rule | PMID
NICRNS: Nicotinate D-ribonucleotide synthase (ATP) | ATP + Nicotinate D-ribonucleoside → ADP + H+ + Nicotinate D-ribonucleotide | cytosol | 2.7.1.173 | WP_015236592.1 | -
NMNHYD: Nicotinamide ribonucleotide phosphohydrolase | H2O + NMN → Phosphate + N Ribosylnicotinamide C11H15N2O5 | cytosol | 3.1.3.5 | WP_015236592.1 | -
PNP: Purine nucleoside phosphorylase | Phosphate + N Ribosylnicotinamide C11H15N2O5 ⇌ H+ + Nicotinamide + Alpha-D-Ribose 1-phosphate | cytosol | 2.4.2.1 | WP_015234032.1 or WP_015237111.1 | -
NMNS: NMN synthetase | H+ + Nicotinamide + 5-Phospho-alpha-D-ribose 1-diphosphate → NMN + Diphosphate | cytosol | 2.4.2.12 | WP_015236308.1 | -
NP1: Nucleotide phosphatase | H+ + Nicotinate + Alpha-D-Ribose 1-phosphate → Phosphate + Nicotinate D-ribonucleoside | cytosol | 2.4.2.1 | WP_015234032.1 | -